Organism: Schrenkiella parvula
Source: MapMan bin assignment (PLAZA 5.0)

Genes assigned to this bin (5):
Sp5g00330, Sp5g07470, Sp7g27610, Sp4g21550, SpUn0018_0120

MapMan bin: Lipid metabolism > lipid degradation > phospholipase activities > phospholipase A2 activities > phospholipase A2 (pPLA2-III)
Identifier: 5.7.2.2.4
Parent bin: Lipid metabolism > lipid degradation > phospholipase activities > phospholipase A2 activities
